# eng
Organism: Danio rerio
Protein name: Endoglin

Ligands in cell-cell communication lists:
- bmp10: listed by ConnectomeDB2025; inferred from the human pair; PMID 21737454
- bmp2b: listed by ConnectomeDB2025; inferred from the human pair; PMID 9872992
- gdf2 (Growth/differentiation factor 2): listed by ConnectomeDB2025; inferred from the human pair; PMID 17311849, 21737454, 28564608
- inhbaa: listed by ConnectomeDB2025; inferred from the human pair; PMID 9872992
- sparc: listed by ConnectomeDB2025; inferred from the human pair; PMID 21708981
- tgfb3: listed by ConnectomeDB2025; inferred from the human pair; PMID 9872992